Nucleotides in Marinomonas posidonica IVIA Po 181
Subsystem of EMBL GEMs Marinomonas posidonica IVIA Po 181, a genome-scale metabolic model of Marinomonas posidonica IVIA Po 181. It holds 3 reactions and 3 genes.
The model file names no subsystems; reactions are grouped by the subsystem or pathway that their identifiers have in BiGG, VMH, KEGG or MetaCyc, so a group may be only a fragment of its pathway.

1. Adenylate kinase (CPK1)
   CMP + CTP <=> 2 CDP  (cytosol)
   Genes: WP_013797150.1

2. Adenylate kinase (CYTK2_1)
   CTP + DCMP <=> CDP + DCDP  (cytosol)
   Genes: WP_013797150.1

3. Sulfate adenylyltransferase (SADT), EC 2.7.7.4
   ATP + H+ + Sulfate => Adenosine 5'-phosphosulfate + Diphosphate  (cytosol)
   Genes: WP_013796286.1 and WP_013796287.1